CDP-diacylglycerol biosynthesis in Mus musculus

Class: Phospholipid metabolism. Proteins placed by automatic annotation (unreviewed entries).

Sub-pathway: CDP-diacylglycerol from sn-glycerol 3-phosphate
Step 1 of 3: glycerol-3-phosphate 1-O-acyltransferase (EC 2.3.1.15). Genes: Gpam (A0A494BA32)
  sn-glycerol 3-phosphate + an acyl-CoA = a 1-acyl-sn-glycero-3-phosphate + CoA [RHEA:15325]
  sn-glycerol 3-phosphate + hexadecanoyl-CoA = 1-hexadecanoyl-sn-glycero-3-phosphate + CoA [RHEA:35723]
  sn-glycerol 3-phosphate + (9Z)-octadecenoyl-CoA = 1-(9Z-octadecenoyl)-sn-glycero-3-phosphate + CoA [RHEA:37199]
  dodecanoyl-CoA + sn-glycerol 3-phosphate = 1-dodecanoyl-sn-glycerol 3-phosphate + CoA [RHEA:35727]
  (9Z,12Z)-octadecadienoyl-CoA + sn-glycerol 3-phosphate = 1-(9Z,12Z)-octadecadienoyl-sn-glycero-3-phosphate + CoA [RHEA:37203]
  sn-glycerol 3-phosphate + octadecanoyl-CoA = 1-octadecanoyl-sn-glycero-3-phosphate + CoA [RHEA:37195]
  1-acyl-sn-glycero-3-phospho-(1'-sn-glycerol) + an acyl-CoA = a 1,2-diacyl-sn-glycero-3-phospho-(1'-sn-glycerol) + CoA [RHEA:33203]
Step 3 of 3: phosphatidate cytidylyltransferase (EC 2.7.7.41). Genes: Tamm41 (G5E881)
  a 1,2-diacyl-sn-glycero-3-phosphate + CTP + H(+) = a CDP-1,2-diacyl-sn-glycerol + diphosphate [RHEA:16229]
Step 3 of 3: phosphatidate cytidylyltransferase (EC 2.7.7.41). Genes: Cds2 (Q8BX08)
  a 1,2-diacyl-sn-glycero-3-phosphate + CTP + H(+) = a CDP-1,2-diacyl-sn-glycerol + diphosphate [RHEA:16229]
  1-octadecanoyl-2-(5Z,8Z,11Z,14Z-eicosatetraenoyl)-sn-glycero-3-phosphate + CTP + H(+) = 1-octadecanoyl-2-(5Z,8Z,11Z,14Z-eicosatetraenoyl)-sn-glycero-3-cytidine-5'-diphosphate + diphosphate [RHEA:45648]
  1,2-di-(9Z,12Z-octadecadienoyl)-sn-glycero-3-phosphate + CTP + H(+) = 1,2-di-(9Z,12Z-octadecadienoyl)-sn-glycero-3-cytidine-5'-diphosphate + diphosphate [RHEA:45672]
  1,2-di-(5Z,8Z,11Z,14Z)-eicosatetraenoyl-sn-glycero-3-phosphate + CTP + H(+) = 1,2-di-(5Z,8Z,11Z,14Z-eicosatetraenoyl)-sn-glycero-3-cytidine-5'-diphosphate + diphosphate [RHEA:45656]
  1,2-di-(9Z-octadecenoyl)-sn-glycero-3-phosphate + CTP + H(+) = 1,2-di-(9Z-octadecenoyl)-sn-glycero-3-cytidine-5'-diphosphate + diphosphate [RHEA:45676]
  1-octadecanoyl-2-(9Z,12Z-octadecadienoyl)-sn-glycero-3-phosphate + CTP + H(+) = 1-octadecanoyl-2-(9Z,12Z-octadecadienoyl)-sn-glycero-3-cytidine-5'-diphosphate + diphosphate [RHEA:45660]
  1-octadecanoyl-2-(4Z,7Z,10Z,13Z,16Z,19Z-docosahexaenoyl)-sn-glycero-3-phosphate + CTP + H(+) = 1-octadecanoyl-2-(4Z,7Z,10Z,13Z,16Z,19Z-docosahexaenoyl)-sn-glycero-3-cytidine-5'-diphosphate + diphosphate [RHEA:45668]
  1-hexadecanoyl-2-(5Z,8Z,11Z,14Z-eicosatetraenoyl)-sn-glycero-3-phosphate + CTP + H(+) = 1-hexadecanoyl-2-(5Z,8Z,11Z,14Z-eicosatetraenoyl)-sn-glycero-3-cytidine-5'-diphosphate + diphosphate [RHEA:45652]
  1-octadecanoyl-2-(9Z-octadecenoyl)-sn-glycero-3-phosphate + CTP + H(+) = 1-octadecanoyl-2-(9Z-octadecenoyl)-sn-glycero-3-cytidine-5'-diphosphate + diphosphate [RHEA:45664]
Step 3 of 3: phosphatidate cytidylyltransferase (EC 2.7.7.41). Genes: Cds2 (F6S4G2)
  a 1,2-diacyl-sn-glycero-3-phosphate + CTP + H(+) = a CDP-1,2-diacyl-sn-glycerol + diphosphate [RHEA:16229]
  1,2-di-(5Z,8Z,11Z,14Z)-eicosatetraenoyl-sn-glycero-3-phosphate + CTP + H(+) = 1,2-di-(5Z,8Z,11Z,14Z-eicosatetraenoyl)-sn-glycero-3-cytidine-5'-diphosphate + diphosphate [RHEA:45656]
  1-octadecanoyl-2-(5Z,8Z,11Z,14Z-eicosatetraenoyl)-sn-glycero-3-phosphate + CTP + H(+) = 1-octadecanoyl-2-(5Z,8Z,11Z,14Z-eicosatetraenoyl)-sn-glycero-3-cytidine-5'-diphosphate + diphosphate [RHEA:45648]
  1-octadecanoyl-2-(9Z-octadecenoyl)-sn-glycero-3-phosphate + CTP + H(+) = 1-octadecanoyl-2-(9Z-octadecenoyl)-sn-glycero-3-cytidine-5'-diphosphate + diphosphate [RHEA:45664]
  1-hexadecanoyl-2-(5Z,8Z,11Z,14Z-eicosatetraenoyl)-sn-glycero-3-phosphate + CTP + H(+) = 1-hexadecanoyl-2-(5Z,8Z,11Z,14Z-eicosatetraenoyl)-sn-glycero-3-cytidine-5'-diphosphate + diphosphate [RHEA:45652]
  1-octadecanoyl-2-(4Z,7Z,10Z,13Z,16Z,19Z-docosahexaenoyl)-sn-glycero-3-phosphate + CTP + H(+) = 1-octadecanoyl-2-(4Z,7Z,10Z,13Z,16Z,19Z-docosahexaenoyl)-sn-glycero-3-cytidine-5'-diphosphate + diphosphate [RHEA:45668]
  1,2-di-(9Z,12Z-octadecadienoyl)-sn-glycero-3-phosphate + CTP + H(+) = 1,2-di-(9Z,12Z-octadecadienoyl)-sn-glycero-3-cytidine-5'-diphosphate + diphosphate [RHEA:45672]
  1-octadecanoyl-2-(9Z,12Z-octadecadienoyl)-sn-glycero-3-phosphate + CTP + H(+) = 1-octadecanoyl-2-(9Z,12Z-octadecadienoyl)-sn-glycero-3-cytidine-5'-diphosphate + diphosphate [RHEA:45660]
  1,2-di-(9Z-octadecenoyl)-sn-glycero-3-phosphate + CTP + H(+) = 1,2-di-(9Z-octadecenoyl)-sn-glycero-3-cytidine-5'-diphosphate + diphosphate [RHEA:45676]
Step 3 of 3: phosphatidate cytidylyltransferase (EC 2.7.7.41). Genes: Cds2 (A2AMQ5)
  a 1,2-diacyl-sn-glycero-3-phosphate + CTP + H(+) = a CDP-1,2-diacyl-sn-glycerol + diphosphate [RHEA:16229]
  1-octadecanoyl-2-(4Z,7Z,10Z,13Z,16Z,19Z-docosahexaenoyl)-sn-glycero-3-phosphate + CTP + H(+) = 1-octadecanoyl-2-(4Z,7Z,10Z,13Z,16Z,19Z-docosahexaenoyl)-sn-glycero-3-cytidine-5'-diphosphate + diphosphate [RHEA:45668]
  1-hexadecanoyl-2-(5Z,8Z,11Z,14Z-eicosatetraenoyl)-sn-glycero-3-phosphate + CTP + H(+) = 1-hexadecanoyl-2-(5Z,8Z,11Z,14Z-eicosatetraenoyl)-sn-glycero-3-cytidine-5'-diphosphate + diphosphate [RHEA:45652]
  1-octadecanoyl-2-(9Z-octadecenoyl)-sn-glycero-3-phosphate + CTP + H(+) = 1-octadecanoyl-2-(9Z-octadecenoyl)-sn-glycero-3-cytidine-5'-diphosphate + diphosphate [RHEA:45664]
  1,2-di-(9Z-octadecenoyl)-sn-glycero-3-phosphate + CTP + H(+) = 1,2-di-(9Z-octadecenoyl)-sn-glycero-3-cytidine-5'-diphosphate + diphosphate [RHEA:45676]
  1,2-di-(9Z,12Z-octadecadienoyl)-sn-glycero-3-phosphate + CTP + H(+) = 1,2-di-(9Z,12Z-octadecadienoyl)-sn-glycero-3-cytidine-5'-diphosphate + diphosphate [RHEA:45672]
  1,2-di-(5Z,8Z,11Z,14Z)-eicosatetraenoyl-sn-glycero-3-phosphate + CTP + H(+) = 1,2-di-(5Z,8Z,11Z,14Z-eicosatetraenoyl)-sn-glycero-3-cytidine-5'-diphosphate + diphosphate [RHEA:45656]
  1-octadecanoyl-2-(9Z,12Z-octadecadienoyl)-sn-glycero-3-phosphate + CTP + H(+) = 1-octadecanoyl-2-(9Z,12Z-octadecadienoyl)-sn-glycero-3-cytidine-5'-diphosphate + diphosphate [RHEA:45660]
  1-octadecanoyl-2-(5Z,8Z,11Z,14Z-eicosatetraenoyl)-sn-glycero-3-phosphate + CTP + H(+) = 1-octadecanoyl-2-(5Z,8Z,11Z,14Z-eicosatetraenoyl)-sn-glycero-3-cytidine-5'-diphosphate + diphosphate [RHEA:45648]

Not placed at a step:
Other members. Genes: Tamm41 (D6RGT1), Cds2 (F6YN89)
